5-phospho-alpha-D-ribose 1-diphosphate biosynthesis in Calothrix parasitica NIES-267

Class: Metabolic intermediate biosynthesis. Proteins placed by automatic annotation (unreviewed entries).

Sub-pathway: 5-phospho-alpha-D-ribose 1-diphosphate from D-ribose 5-phosphate (route I)
Step 1 of 1: ribose-phosphate diphosphokinase (EC 2.7.6.1). Genes: prs (NIES267_57570, A0A1Z4LYM5)
  D-ribose 5-phosphate + ATP = 5-phospho-alpha-D-ribose 1-diphosphate + AMP + H(+) [RHEA:15609]
